MapMan bin: Chromatin organisation > post-translational histone modification > histone lysine methylation > JmjC group histone demethylase activities > histone demethylase (PKDM11)
Species: Beta vulgaris
Database: MapMan bin assignment (PLAZA 5.0)
Identifier: 12.3.3.8.7
Parent bin: Chromatin organisation > post-translational histone modification > histone lysine methylation > JmjC group histone demethylase activities

Genes assigned to this bin (1):
- EL10Ac5g10701
